Valine, leucine and isoleucine degradation - Arvicola amphibius (Eurasian water vole)
KEGG pathway aamp00280
Organism: Arvicola amphibius (Eurasian water vole) (Eukaryotes > Animals > Mammals > Rodents)
Derived from the reference map by orthology, which does not show that the pathway is active here.
Class: Metabolism > Amino acid metabolism

Leucine degradation, leucine => acetoacetate + acetyl-CoA (module M00036, complete in this genome):
1. L-Leucine <=> 4-Methyl-2-oxopentanoate. L-Leucine + 2-Oxoglutarate <=> 4-Methyl-2-oxopentanoate + L-Glutamate (R01090, EC 2.6.1.42). Catalysed by branched-chain amino acid aminotransferase: Bcat2 (119803091), 119804068, Bcat1 (119807897).
2. 4-Methyl-2-oxopentanoate + Enzyme N6-(lipoyl)lysine => [Dihydrolipoyllysine-residue (2-methylpropanoyl)transferase] S-(3-methylbutanoyl)dihydrolipoyllysine. 4-Methyl-2-oxopentanoate + Thiamin diphosphate <=> 3-Methyl-1-hydroxybutyl-ThPP + CO2 (R07601, EC 1.2.4.4). Catalysed by 2-oxoisovalerate dehydrogenase E1 component subunit alpha: Bckdha (119820271); 2-oxoisovalerate dehydrogenase E1 component subunit beta: Bckdhb (119809098). Then: 3-Methyl-1-hydroxybutyl-ThPP + Enzyme N6-(lipoyl)lysine <=> [Dihydrolipoyllysine-residue (2-methylpropanoyl)transferase] S-(3-methylbutanoyl)dihydrolipoyllysine + Thiamin diphosphate (R07602, EC 1.2.4.4). Catalysed by 2-oxoisovalerate dehydrogenase E1 component subunit alpha: Bckdha; 2-oxoisovalerate dehydrogenase E1 component subunit beta: Bckdhb.
3. [Dihydrolipoyllysine-residue (2-methylpropanoyl)transferase] S-(3-methylbutanoyl)dihydrolipoyllysine => 3-Methylbutanoyl-CoA + Enzyme N6-(dihydrolipoyl)lysine. 3-Methylbutanoyl-CoA + Enzyme N6-(dihydrolipoyl)lysine <=> CoA + [Dihydrolipoyllysine-residue (2-methylpropanoyl)transferase] S-(3-methylbutanoyl)dihydrolipoyllysine (R04097, EC 2.3.1.168). Catalysed by 2-oxoisovalerate dehydrogenase E2 component (dihydrolipoyl transacylase): Dbt (119800977).
4. Enzyme N6-(dihydrolipoyl)lysine => Enzyme N6-(lipoyl)lysine. Enzyme N6-(dihydrolipoyl)lysine + NAD+ <=> Enzyme N6-(lipoyl)lysine + NADH + H+ (R07618, EC 1.8.1.4). Catalysed by dihydrolipoyl dehydrogenase: Dld (119818967).
5. From the product of step 3: 3-Methylbutanoyl-CoA => 3-Methylcrotonyl-CoA. 3-Methylbutanoyl-CoA + FAD <=> 3-Methylcrotonyl-CoA + FADH2 (R04095, EC 1.3.8.4, 1.3.8.7). Catalysed by acyl-CoA dehydrogenase: Acadm (119800731); isovaleryl-CoA dehydrogenase: Ivd (119814516).
6. 3-Methylcrotonyl-CoA => 3-Methylglutaconyl-CoA. ATP + 3-Methylcrotonyl-CoA + HCO3- <=> ADP + Orthophosphate + 3-Methylglutaconyl-CoA (R04138, EC 6.4.1.4). Catalysed by 3-methylcrotonyl-CoA carboxylase alpha subunit: Mccc1 (119825901); 3-methylcrotonyl-CoA carboxylase beta subunit: Mccc2 (119810180).
7. 3-Methylglutaconyl-CoA <=> (S)-3-Hydroxy-3-methylglutaryl-CoA. (S)-3-Hydroxy-3-methylglutaryl-CoA <=> 3-Methylglutaconyl-CoA + H2O (R02085, EC 4.2.1.18). Catalysed by methylglutaconyl-CoA hydratase: Auh (119816180).
8. (S)-3-Hydroxy-3-methylglutaryl-CoA => Acetoacetate. (S)-3-Hydroxy-3-methylglutaryl-CoA <=> Acetyl-CoA + Acetoacetate (R01360, EC 4.1.3.4). Catalysed by hydroxymethylglutaryl-CoA lyase: Hmgcll1 (119810337), Hmgcl (119817066).

Propanoyl-CoA metabolism, propanoyl-CoA => succinyl-CoA (module M00741, complete in this genome):
1. Propanoyl-CoA => (S)-Methylmalonyl-CoA. ATP + Propanoyl-CoA + HCO3- <=> ADP + Orthophosphate + (S)-Methylmalonyl-CoA (R01859, EC 6.4.1.3). Catalysed by propionyl-CoA carboxylase alpha subunit: Pcca (119800229); propionyl-CoA carboxylase beta subunit: 119805038, Pccb (119809905).
2. (S)-Methylmalonyl-CoA <=> (R)-Methylmalonyl-CoA. (R)-Methylmalonyl-CoA <=> (S)-Methylmalonyl-CoA (R02765, EC 5.1.99.1). Catalysed by methylmalonyl-CoA/ethylmalonyl-CoA epimerase: Mcee (119802836).
3. (R)-Methylmalonyl-CoA <=> Succinyl-CoA (R00833, EC 5.4.99.2). Catalysed by methylmalonyl-CoA mutase: Mmut (119822205).

Further reactions:
* 3-Methyl-2-oxobutanoic acid + Thiamin diphosphate => 2-Methyl-1-hydroxypropyl-ThPP. 3-Methyl-2-oxobutanoic acid + Thiamin diphosphate <=> 2-Methyl-1-hydroxypropyl-ThPP + CO2 (R07599, EC 1.2.4.4). Catalysed by 2-oxoisovalerate dehydrogenase E1 component subunit alpha: Bckdha; 2-oxoisovalerate dehydrogenase E1 component subunit beta: Bckdhb.
* 2-Methyl-1-hydroxypropyl-ThPP + Enzyme N6-(lipoyl)lysine <=> [Dihydrolipoyllysine-residue (2-methylpropanoyl)transferase] S-(2-methylpropanoyl)dihydrolipoyllysine + Thiamin diphosphate (R07600, EC 1.2.4.4). Catalysed by 2-oxoisovalerate dehydrogenase E1 component subunit alpha: Bckdha; 2-oxoisovalerate dehydrogenase E1 component subunit beta: Bckdhb.
* (S)-3-Methyl-2-oxopentanoic acid + Thiamin diphosphate => 2-Methyl-1-hydroxybutyl-ThPP. (S)-3-Methyl-2-oxopentanoic acid + Thiamin diphosphate <=> 2-Methyl-1-hydroxybutyl-ThPP + CO2 (R07603, EC 1.2.4.4). Catalysed by 2-oxoisovalerate dehydrogenase E1 component subunit alpha: Bckdha; 2-oxoisovalerate dehydrogenase E1 component subunit beta: Bckdhb.
* Enzyme N6-(lipoyl)lysine + 2-Methyl-1-hydroxybutyl-ThPP => [Dihydrolipoyllysine-residue (2-methylpropanoyl)transferase] S-(2-methylbutanoyl)dihydrolipoyllysine + Thiamin diphosphate. 2-Methyl-1-hydroxybutyl-ThPP + Enzyme N6-(lipoyl)lysine <=> [Dihydrolipoyllysine-residue (2-methylpropanoyl)transferase] S-(2-methylbutanoyl)dihydrolipoyllysine + Thiamin diphosphate (R07604, EC 1.2.4.4). Catalysed by 2-oxoisovalerate dehydrogenase E1 component subunit alpha: Bckdha; 2-oxoisovalerate dehydrogenase E1 component subunit beta: Bckdhb.
* [Dihydrolipoyllysine-residue (2-methylpropanoyl)transferase] S-(2-methylbutanoyl)dihydrolipoyllysine => (S)-2-Methylbutanoyl-CoA + Enzyme N6-(dihydrolipoyl)lysine. (S)-2-Methylbutanoyl-CoA + Enzyme N6-(dihydrolipoyl)lysine <=> CoA + [Dihydrolipoyllysine-residue (2-methylpropanoyl)transferase] S-(2-methylbutanoyl)dihydrolipoyllysine (R03174, EC 2.3.1.168). Catalysed by 2-oxoisovalerate dehydrogenase E2 component (dihydrolipoyl transacylase): Dbt.
* (S)-2-Methylbutanoyl-CoA => 2-Methylbut-2-enoyl-CoA. (S)-2-Methylbutanoyl-CoA + Acceptor <=> 2-Methylbut-2-enoyl-CoA + Reduced acceptor (R03172, EC 1.3.8.1, 1.3.8.5, 1.3.8.7). Catalysed by butyryl-CoA dehydrogenase: Acads (119824528); acyl-CoA dehydrogenase: Acadm; short-chain 2-methylacyl-CoA dehydrogenase: Acadsb (119805956).
* 2-Methylbut-2-enoyl-CoA => (2S,3S)-3-Hydroxy-2-methylbutanoyl-CoA. (2S,3S)-3-Hydroxy-2-methylbutanoyl-CoA <=> 2-Methylbut-2-enoyl-CoA + H2O (R04204, EC 4.2.1.17). Catalysed by enoyl-CoA hydratase: Echs1 (119814228); enoyl-CoA hydratase / 3-hydroxyacyl-CoA dehydrogenase / 3,2-trans-enoyl-CoA isomerase: Ehhadh (119825175); enoyl-CoA hydratase / long-chain 3-hydroxyacyl-CoA dehydrogenase: Hadha (119806471).
* (2S,3S)-3-Hydroxy-2-methylbutanoyl-CoA <=> 2-Methylacetoacetyl-CoA. (2S,3S)-3-Hydroxy-2-methylbutanoyl-CoA + NAD+ <=> 2-Methylacetoacetyl-CoA + NADH + H+ (R04203, EC 1.1.1.178, 1.1.1.35). Catalysed by 3-hydroxyacyl-CoA dehydrogenase: Hadh (119800606); enoyl-CoA hydratase / 3-hydroxyacyl-CoA dehydrogenase / 3,2-trans-enoyl-CoA isomerase: Ehhadh; 3-hydroxyacyl-CoA dehydrogenase / 3-hydroxy-2-methylbutyryl-CoA dehydrogenase: Hsd17b10 (119804867), 119819446.
* 2-Methylacetoacetyl-CoA => Propanoyl-CoA + Acetyl-CoA. Propanoyl-CoA + Acetyl-CoA <=> CoA + 2-Methylacetoacetyl-CoA (R00927, EC 2.3.1.16). Catalysed by acetyl-CoA acyltransferase 2: Acaa2 (119814212); acetyl-CoA acyltransferase: Hadhb (119806472); acetyl-CoA acyltransferase 1: 119809014, 119809112.
* Acetyl-CoA <=> Acetoacetyl-CoA. 2 Acetyl-CoA <=> CoA + Acetoacetyl-CoA (R00238, EC 2.3.1.16, 2.3.1.9). Catalysed by acetyl-CoA C-acetyltransferase: Acat1 (119809038), 119820386, 121677276; acetyl-CoA acyltransferase 2: Acaa2; acetyl-CoA acyltransferase: Hadhb; acetyl-CoA acyltransferase 1: 119809014, 119809112.
* Acetyl-CoA + Acetoacetyl-CoA => (S)-3-Hydroxy-3-methylglutaryl-CoA. (S)-3-Hydroxy-3-methylglutaryl-CoA + CoA <=> Acetyl-CoA + H2O + Acetoacetyl-CoA (R01978, EC 2.3.3.10). Catalysed by hydroxymethylglutaryl-CoA synthase: Hmgcs2 (119800742), Hmgcs1 (119809180).
* [Dihydrolipoyllysine-residue (2-methylpropanoyl)transferase] S-(2-methylpropanoyl)dihydrolipoyllysine => 2-Methylpropanoyl-CoA + Enzyme N6-(dihydrolipoyl)lysine. 2-Methylpropanoyl-CoA + Enzyme N6-(dihydrolipoyl)lysine <=> CoA + [Dihydrolipoyllysine-residue (2-methylpropanoyl)transferase] S-(2-methylpropanoyl)dihydrolipoyllysine (R02662, EC 2.3.1.168). Catalysed by 2-oxoisovalerate dehydrogenase E2 component (dihydrolipoyl transacylase): Dbt.
* 2-Methylpropanoyl-CoA => 2-Methylprop-2-enoyl-CoA. 2-Methylpropanoyl-CoA + Acceptor <=> 2-Methylprop-2-enoyl-CoA + Reduced acceptor (R02661, EC 1.3.8.1, 1.3.8.5, 1.3.8.7, 1.3.99.-). Catalysed by butyryl-CoA dehydrogenase: Acads; acyl-CoA dehydrogenase: Acadm; short-chain 2-methylacyl-CoA dehydrogenase: Acadsb; isobutyryl-CoA dehydrogenase: Acad8 (119809300).
* 2-Methylprop-2-enoyl-CoA => (S)-3-Hydroxyisobutyryl-CoA. 2-Methylprop-2-enoyl-CoA + H2O <=> (S)-3-Hydroxyisobutyryl-CoA (R04224, EC 4.2.1.17). Catalysed by enoyl-CoA hydratase: Echs1; enoyl-CoA hydratase / 3-hydroxyacyl-CoA dehydrogenase / 3,2-trans-enoyl-CoA isomerase: Ehhadh; enoyl-CoA hydratase / long-chain 3-hydroxyacyl-CoA dehydrogenase: Hadha.
* (S)-3-Hydroxyisobutyryl-CoA => (S)-3-Hydroxyisobutyrate. (S)-3-Hydroxyisobutyryl-CoA + H2O <=> CoA + (S)-3-Hydroxyisobutyrate (R05064, EC 3.1.2.4). Catalysed by 3-hydroxyisobutyryl-CoA hydrolase: Hibch (119803863).
* (S)-3-Hydroxyisobutyrate <=> (S)-Methylmalonate semialdehyde. (S)-3-Hydroxyisobutyrate + NAD+ <=> (S)-Methylmalonate semialdehyde + NADH + H+ (R05066, EC 1.1.1.31). Catalysed by 3-hydroxyisobutyrate dehydrogenase: Hibadh (119806458).
* (S)-Methylmalonate semialdehyde => Methylmalonate. (S)-Methylmalonate semialdehyde + NAD+ + H2O <=> Methylmalonate + NADH + H+ (R03869, EC 1.2.1.3). Catalysed by aldehyde dehydrogenase (NAD+): Aldh3a2 (119811679), Aldh2 (119824589), Aldh1b1 (119826768); aldehyde dehydrogenase family 9 member A1: Aldh9a1 (119827527); aldehyde dehydrogenase family 7 member A1: Aldh7a1 (119814178).
* Methylmalonate => (R)-Methylmalonyl-CoA. Methylmalonate + CoA + ATP <=> (R)-Methylmalonyl-CoA + AMP + Diphosphate (R03383, EC 6.2.1.-). Catalysed by malonyl-CoA/methylmalonyl-CoA synthetase: Acsf3 (119802155).
* (S)-Methylmalonate semialdehyde => Methylmalonate. Methylmalonate + Hydrogen peroxide <=> (S)-Methylmalonate semialdehyde + Oxygen + H2O (R03871, EC 1.2.3.1). Catalysed by aldehyde oxidase: 119803860, 119803866, 119803907, 119803936.
* 3-Methylcrotonyl-CoA <=> 3-Hydroxyisovaleryl-CoA. 3-Hydroxyisovaleryl-CoA <=> 3-Methylcrotonyl-CoA + H2O (R04137, EC 4.2.1.17). Catalysed by enoyl-CoA hydratase: Echs1; enoyl-CoA hydratase / 3-hydroxyacyl-CoA dehydrogenase / 3,2-trans-enoyl-CoA isomerase: Ehhadh; enoyl-CoA hydratase / long-chain 3-hydroxyacyl-CoA dehydrogenase: Hadha.
* Acetoacetate <=> Acetoacetyl-CoA. Succinyl-CoA + Acetoacetate <=> Succinate + Acetoacetyl-CoA (R00410, EC 2.8.3.5). Catalysed by 3-oxoacid CoA-transferase: Oxct1 (119809621), Oxct2 (119817307), 119817858.
* Acetoacetate => Acetoacetyl-CoA. ATP + Acetoacetate + CoA <=> AMP + Diphosphate + Acetoacetyl-CoA (R01357, EC 6.2.1.16). Catalysed by acetoacetyl-CoA synthetase: Aacs (119825451).
* L-Valine <=> 3-Methyl-2-oxobutanoic acid. L-Valine + 2-Oxoglutarate <=> 3-Methyl-2-oxobutanoic acid + L-Glutamate (R01214, EC 2.6.1.42). Catalysed by branched-chain amino acid aminotransferase: Bcat2, 119804068, Bcat1.
* (R)-3-Amino-2-methylpropanoate <=> 2-Methyl-3-oxopropanoate. (R)-3-Amino-2-methylpropanoate + Pyruvate <=> 2-Methyl-3-oxopropanoate + L-Alanine (R02050, EC 2.6.1.40). Catalysed by alanine-glyoxylate transaminase / (R)-3-amino-2-methylpropionate-pyruvate transaminase: Agxt2 (119808770).
* 2-Methyl-3-oxopropanoate => Propanoyl-CoA. 2-Methyl-3-oxopropanoate + CoA + NAD+ <=> Propanoyl-CoA + CO2 + NADH + H+ (R00922, EC 1.2.1.27). Catalysed by malonate-semialdehyde dehydrogenase (acetylating) / methylmalonate-semialdehyde dehydrogenase: Aldh6a1 (119820016).
* L-Isoleucine => (S)-3-Methyl-2-oxopentanoic acid. L-Isoleucine + H2O + Oxygen <=> (S)-3-Methyl-2-oxopentanoic acid + Ammonia + Hydrogen peroxide (R02197, EC 1.4.3.2). Catalysed by L-amino-acid oxidase: Il4i1 (119803103), 119804317, 119811486, 119817212.
* L-Isoleucine <=> (S)-3-Methyl-2-oxopentanoic acid. L-Isoleucine + 2-Oxoglutarate <=> (S)-3-Methyl-2-oxopentanoic acid + L-Glutamate (R02199, EC 2.6.1.42). Catalysed by branched-chain amino acid aminotransferase: Bcat2, 119804068, Bcat1.
* L-3-Aminoisobutanoate <=> (S)-Methylmalonate semialdehyde. L-3-Aminoisobutanoate + 2-Oxoglutarate <=> (S)-Methylmalonate semialdehyde + L-Glutamate (R04188, EC 2.6.1.22). Catalysed by 4-aminobutyrate aminotransferase / (S)-3-amino-2-methylpropionate transaminase: Abat (119811319).

Modules complete in this genome:
* Leucine degradation, leucine => acetoacetate + acetyl-CoA (M00036)
* Propanoyl-CoA metabolism, propanoyl-CoA => succinyl-CoA (M00741)
